Organism: Petunia axillaris
Source: MapMan bin assignment (PLAZA 5.0)

Genes assigned to this bin (2):
- Peaxi162Scf00501g00127
- Peaxi162Scf00518g00722

MapMan bin: Cytoskeleton organisation > actin and tubulin folding > CCT chaperonin folding complex > subunit zeta (CCT6)
Identifier: 20.3.1.6
Parent bin: Cytoskeleton organisation > actin and tubulin folding > CCT chaperonin folding complex
